# Amino acid metabolism > biosynthesis > pyruvate family > pyruvate-derived amino acids > valine/leucine/isoleucine aminotransferase

Organism: Chlamydomonas reinhardtii
Source: MapMan bin assignment (PLAZA 5.0)

Genes assigned to this bin (2):
- CHLRE_05g245900v5 (uncharacterized protein)
- CHLRE_02g081400v5 (uncharacterized protein)

Identifier: 4.1.3.2.4
Parent bin: Amino acid metabolism > biosynthesis > pyruvate family > pyruvate-derived amino acids
